L-isoleucine biosynthesis in Streptococcus chosunensis

Class: Amino-acid biosynthesis. Proteins placed by automatic annotation (unreviewed entries).

Sub-pathway: 2-oxobutanoate from L-threonine
Step 1 of 1: threonine ammonia-lyase (EC 4.3.1.19). Genes: ilvA (D7D54_05490, A0A3B0BNE2)
  L-threonine = 2-oxobutanoate + NH4(+) [RHEA:22108]

Sub-pathway: L-isoleucine from 2-oxobutanoate
Step 1 of 4: acetolactate synthase (EC 2.2.1.6). Genes: D7D54_05505 (A0A3B0BPV7), ilvN (D7D54_05500, A0A3B0BQP3)
  2 pyruvate + H(+) = (2S)-2-acetolactate + CO2 [RHEA:25249]
Step 2 of 4: ketol-acid reductoisomerase (NADP(+)) (EC 1.1.1.86); ketol-acid reductoisomerase [NAD(P)(+)] (EC 1.1.1.383). Genes: ilvC (D7D54_05495, A0A3B0BJJ7)
  (2R)-2,3-dihydroxy-3-methylbutanoate + NADP(+) = (2S)-2-acetolactate + NADPH + H(+) [RHEA:22068]
  (2R,3R)-2,3-dihydroxy-3-methylpentanoate + NADP(+) = (S)-2-ethyl-2-hydroxy-3-oxobutanoate + NADPH + H(+) [RHEA:13493]
Step 3 of 4: dihydroxy-acid dehydratase (EC 4.2.1.9). Genes: ilvD (D7D54_08825, A0A3B0BFA1)
  (2R,3R)-2,3-dihydroxy-3-methylpentanoate = (S)-3-methyl-2-oxopentanoate + H2O [RHEA:27694]
  (2R)-2,3-dihydroxy-3-methylbutanoate = 3-methyl-2-oxobutanoate + H2O [RHEA:24809]
Step 4 of 4: branched-chain-amino-acid transaminase (EC 2.6.1.42). Genes: D7D54_03540 (A0A3B0BN11)
  L-leucine + 2-oxoglutarate = 4-methyl-2-oxopentanoate + L-glutamate [RHEA:18321]
  L-valine + 2-oxoglutarate = 3-methyl-2-oxobutanoate + L-glutamate [RHEA:24813]
  L-isoleucine + 2-oxoglutarate = (S)-3-methyl-2-oxopentanoate + L-glutamate [RHEA:24801]
